Organism: Citrus clementina
Source: MapMan bin assignment (PLAZA 5.0)

Genes assigned to this bin (1):
- LOC18039443 (uncharacterized LOC18039443)

MapMan bin: Cell cycle organisation > mitosis and meiosis > chromosome segregation > kinetochore proteins > NDC80 outer kinetochore complex > component MUN/SPC24
Identifier: 13.3.2.3.2.4
Parent bin: Cell cycle organisation > mitosis and meiosis > chromosome segregation > kinetochore proteins > NDC80 outer kinetochore complex
